One subsystem of EMBL GEMs Neisseria zoodegmatis DSM 21643, a genome-scale metabolic model of Neisseria zoodegmatis DSM 21643: 12 reactions and 14 genes.
The model file names no subsystems; reactions are grouped by the subsystem or pathway that their identifiers have in BiGG, VMH, KEGG or MetaCyc, so a group may be only a fragment of its pathway.

- ATP + Formate + 5,6,7,8-Tetrahydrofolate → 10-Formyltetrahydrofolate + ADP + Phosphate in the cytosol. Formate-tetrahydrofolate ligase (EC 6.3.4.3), encoded by WP_085363553.1.
- H2O + 5,10-Methenyltetrahydrofolate ⇌ 10-Formyltetrahydrofolate + H+ in the cytosol. Methenyltetrahydrofolate cyclohydrolase (EC 3.5.4.9), encoded by WP_085364276.1.
- Glycolaldehyde + H2O + NAD+ → Glycolate + 2 H+ + NADH in the cytosol. Glycolaldehyde dehydrogenase (EC 1.2.1.21), encoded by WP_085364017.1.
- Glycine + NAD+ + 5,6,7,8-Tetrahydrofolate → CO2 + 5,10-Methylenetetrahydrofolate + NADH + Ammonium in the cytosol. Glycine Cleavage System (EC 2.1.2.10), encoded by (WP_004285714.1 and WP_085362921.1 and WP_085363230.1 and WP_085364018.1) or (WP_004285714.1 and WP_085362921.1 and WP_085364018.1 and WP_085364053.1).
- 5,10-Methylenetetrahydrofolate + NADP+ ⇌ 5,10-Methenyltetrahydrofolate + NADPH in the cytosol. Methylenetetrahydrofolate dehydrogenase (NADP) (EC 1.5.1.5), encoded by WP_085364276.1.
- H2O + 5,10-Methenyltetrahydrofolate → 5-Formyltetrahydrofolate + H+ in the cytosol. Tetrahydrofolate aminomethyltransferase (EC 2.1.2.10), encoded by WP_085363091.1.
- 5-Formyltetrahydrofolate + ATP → ADP + 5,10-Methenyltetrahydrofolate + Phosphate in the cytosol. 5 formethyltetrahydrofolate cyclo ligase (EC 6.3.3.2), encoded by WP_085364316.1.
- 2 H+ + 5,10-Methylenetetrahydrofolate + NADPH → 5-Methyltetrahydrofolate + NADP+ in the cytosol. 5 10 methylenetetrahydrofolatereductase  NADPH (EC 1.5.1.20), encoded by WP_085363753.1.
- ATP + 2 Amino 4 hydroxy 6 hydroxymethyl 7 8 dihydropteridine → AMP + H+ + 2 Amino 4 hydroxy 6 hydroxymethyl 7 8 dihydropteridine diphosphate in the cytosol. 2-amino-4-hydroxy-6-hydroxymethyldihydropteridine diphosphokinase, encoded by WP_085363796.1.
- 4-Aminobenzoate + 2 Amino 4 hydroxy 6 hydroxymethyl 7 8 dihydropteridine diphosphate → Dihydropteroate + Diphosphate in the cytosol. Dihydropteroate synthase (EC 2.5.1.15), encoded by WP_085362512.1.
- 7,8-Dihydrofolate + NADP+ ⇌ NADPH + Folate in the cytosol. Dihydrofolate reductase, encoded by WP_085364348.1.
- NADPH + Folate → 7,8-Dihydrofolate + NADP+ in the cytosol. Folate reductase (EC 1.5.1.3), encoded by WP_085364348.1.

Subsystem: Folate Metabolism